Hydrogen sulfide biosynthesis in Nocardia terrae

Class: Sulfur metabolism. Proteins placed by automatic annotation (unreviewed entries).

Sub-pathway: sulfite from sulfate
Step 1 of 3: sulfate adenylyltransferase (EC 2.7.7.4); adenylyl-sulfate kinase (EC 2.7.1.25). Genes: cysC (GPX89_33930, A0A7K1V6G1)
  sulfate + ATP + H(+) = adenosine 5'-phosphosulfate + diphosphate [RHEA:18133]
  adenosine 5'-phosphosulfate + ATP = 3'-phosphoadenylyl sulfate + ADP + H(+) [RHEA:24152]
